Organism: Eleftheria terrae P9846-PB, genome GCF_030419005.1 (Betaproteobacteria); 12 of 12 orthologous groups of one pathway present.

- MetL1, Aspartate kinase (COG0527; EC 2.7.2.4): N7L95_RS24350 (WP_301257821.1, 422 aa)
- Asd, Aspartate-semialdehyde dehydrogenase (COG0136; EC 1.2.1.11): N7L95_RS22600 (WP_301257500.1, 377 aa)
- DapA, 4-hydroxy-tetrahydrodipicolinate synthase (COG0329; EC 4.3.3.7): N7L95_RS03315 (WP_301258393.1, 303 aa), N7L95_RS22915 (WP_301257554.1, 293 aa), N7L95_RS26705 (WP_301260665.1, 297 aa)
- DapB, 4-hydroxy-tetrahydrodipicolinate reductase (COG0289; EC 1.17.1.8): N7L95_RS14190 (WP_301255895.1, 267 aa)
- DapD, Tetrahydrodipicolinate N-succinyltransferase (COG2171; EC 2.3.1.117): N7L95_RS02240 (WP_301258183.1, 273 aa)
- AbgB, N-acetyldiaminopimelate deacetylase (COG1473; EC 3.5.1.47): N7L95_RS11185 (WP_301259895.1, 411 aa), N7L95_RS12790 (WP_301255631.1, 398 aa), N7L95_RS19365 (WP_301256889.1, 397 aa), N7L95_RS20385 (WP_301257075.1, 445 aa)
- DapF, Diaminopimelate epimerase (COG0253; EC 5.1.1.7): N7L95_RS19205 (WP_301256859.1, 283 aa)
- LysA, Diaminopimelate decarboxylase (COG0019; EC 4.1.1.20): N7L95_RS19225 (WP_301256863.1, 422 aa), N7L95_RS27725 (WP_301260867.1, 403 aa)
- ARO8, 2-aminoadipate aminotransferase (COG1167; EC 2.6.1.39): N7L95_RS16390 (WP_301256327.1, 504 aa), N7L95_RS16670 (WP_301256384.1, 485 aa), N7L95_RS17015 (WP_301256450.1, 482 aa), N7L95_RS17030 (WP_301256453.1, 403 aa)
- LysX, LysW-2-aminoadipate ligase (COG0189; EC 6.3.2.43): N7L95_RS16995 (WP_301256446.1, 317 aa), N7L95_RS18815 (WP_301256784.1, 375 aa)
- Lys2b, 2-aminoadipate reductase (COG3320; EC 1.2.1.31): N7L95_RS03425 (WP_301260056.1, 614 aa), N7L95_RS04885 (WP_301258694.1, 1105 aa), N7L95_RS26895 (WP_301260701.1, 6858 aa), N7L95_RS27740 (WP_301260870.1, 3880 aa)
- Saccharopine reductase, EC 1.5.1.10 (COG1748): N7L95_RS04145 (WP_301258556.1, 364 aa), N7L95_RS23145 (WP_301257599.1, 370 aa), N7L95_RS25710 (WP_301260473.1, 339 aa)

Pathway or system: Lysine biosynthesis.
